Organism: Leptotrichia wadei. Proteins placed by automatic annotation (unreviewed entries).

Member: enoyl-[acyl-carrier-protein] reductase (NADH) (EC 1.3.1.9); trans-2-enoyl-CoA reductase (NAD(+)) (EC 1.3.1.44). Genes: fabV (HMPREF3180_01806, A0A134A173)
  a 2,3-saturated acyl-[ACP] + NAD(+) = a (2E)-enoyl-[ACP] + NADH + H(+) [RHEA:10240]
  a 2,3-saturated acyl-CoA + NAD(+) = a (2E)-enoyl-CoA + NADH + H(+) [RHEA:18177]
Member: beta-ketoacyl-[acyl-carrier-protein] synthase III (EC 2.3.1.180). Genes: fabH (HMPREF3180_01465, A0A134A8U0)
  malonyl-[ACP] + acetyl-CoA + H(+) = 3-oxobutanoyl-[ACP] + CO2 + CoA [RHEA:12080]
Member: beta-ketoacyl-[acyl-carrier-protein] synthase I (EC 2.3.1.41); beta-ketoacyl-[acyl-carrier-protein] synthase II (EC 2.3.1.179). Genes: HMPREF3180_02081 (A0A133ZXG2)
  a fatty acyl-[ACP] + malonyl-[ACP] + H(+) = a 3-oxoacyl-[ACP] + holo-[ACP] + CO2 [RHEA:22836]
  (9Z)-hexadecenoyl-[ACP] + malonyl-[ACP] + H(+) = 3-oxo-(11Z)-octadecenoyl-[ACP] + holo-[ACP] + CO2 [RHEA:55040]
Other members. Genes: acpP (HMPREF3180_02080, A0A133ZXG5), HMPREF3180_01110 (A0A134ADL2)

Pathway: fatty acid biosynthesis (lipid metabolism) in Leptotrichia wadei.
